LPS core biosynthesis in Aquamicrobium lusatiense

Class: Bacterial outer membrane biogenesis. Proteins placed by automatic annotation (unreviewed entries).

Member: lipid IVA 3-deoxy-D-manno-octulosonic acid transferase (EC 2.4.99.12). Genes: HNR59_002291 (A0A7W9VVP4)
  lipid IVA (E. coli) + CMP-3-deoxy-beta-D-manno-octulosonate = alpha-Kdo-(2->6)-lipid IVA (E. coli) + CMP + H(+) [RHEA:28066]
